# Base excision repair - Polaromonas vacuolata
KEGG pathway pvac03410
Organism: Polaromonas vacuolata (Prokaryotes > Bacteria > Betaproteobacteria > Polaromonas)
Derived from the reference map by orthology, which does not show that the pathway is active here.
Class: Genetic Information Processing > Replication and repair

[Genes]
* nth (HC248_02423): Endonuclease III [K10773; EC 3.2.2.-, 4.2.99.18]
* ung (HC248_03347): Uracil-DNA glycosylase [K03648; EC 3.2.2.27]
* mutY (HC248_02718): Adenine DNA glycosylase [K03575; EC 3.2.2.31]
* mutM (HC248_02720): Formamidopyrimidine-DNA glycosylase [K10563; EC 3.2.2.23, 4.2.99.18]
* alkA (HC248_01137): DNA-3-methyladenine glycosylase [K01247; EC 3.2.2.21]
* tag (HC248_02508): DNA-3-methyladenine glycosylase 1 [K01246; EC 3.2.2.20]
* HC248_03418: hypothetical protein [K21929; EC 3.2.2.27]
* exoA (HC248_00126): Exodeoxyribonuclease [K01142; EC 3.1.11.2]
* xthA (HC248_02570): Exodeoxyribonuclease III [K01142; EC 3.1.11.2]
* polA (HC248_01004): DNA polymerase I [K02335; EC 2.7.7.7]
* recJ (HC248_02739): Single-stranded-DNA-specific exonuclease RecJ [K07462; EC 3.1.-.-]
* ligA_2 (HC248_01667): DNA ligase [K01972; EC 6.5.1.2]
